One subsystem of EMBL GEMs Nocardia terpenica IFM 0406, a genome-scale metabolic model of Nocardia terpenica IFM 0406: 16 reactions and 14 genes.
The model file names no subsystems; reactions are grouped by the subsystem or pathway that their identifiers have in BiGG, VMH, KEGG or MetaCyc, so a group may be only a fragment of its pathway.

1. Homoserine O trans acetylase, EC 2.3.1.31
   Acetyl-CoA + L-Homoserine ⇌ CoA + O Acetyl L homoserine  (cytosol)
   Genes: WP_082870869.1

2. O acetylhomoserine  thiol  lyase, EC 2.5.1.49
   Hydrogen sulfide + O Acetyl L homoserine → Acetate + H+ + L-Homocysteine  (cytosol)

3. Adenosylhomocysteinase, EC 3.3.1.1
   S-Adenosyl-L-homocysteine + H2O ⇌ Adenosine + L-Homocysteine  (cytosol)
   Genes: ahcY [WP_067584100_1]

4. Cystathionine beta synthase, EC 4.2.1.22
   L-Homocysteine + L-Serine → L-Cystathionine + H2O  (cytosol)
   Genes: WP_067576667.1 or WP_067578038.1

5. Cystathionine b-lyase, EC 4.4.1.8
   L-Cystathionine + H2O → L-Homocysteine + Ammonium + Pyruvate  (cytosol)
   Genes: WP_067581708.1

6. Homocysteine S-methyltransferase, EC 2.1.1.10
   S-Adenosyl-L-methionine + L-Homocysteine → S-Adenosyl-L-homocysteine + H+ + L-Methionine  (cytosol)
   Genes: WP_067594529.1 or WP_082871168.1

7. Cytosine 5 methyltransferase, EC 2.1.1.37
   S-Adenosyl-L-methionine + Cytosine ⇌ S-Adenosyl-L-homocysteine + H+ + 5-Methylcytosine  (cytosol)
   Genes: WP_082870747.1

8. Methionine adenosyltransferase, EC 2.5.1.6
   ATP + H2O + L-Methionine → S-Adenosyl-L-methionine + Phosphate + Diphosphate  (cytosol)
   Genes: WP_067588205.1

9. Methionine oxidation (spontaneous)
   Hydrogen peroxide + L-Methionine → H2O + L-Methionine Sulfoxide  (cytosol)
   Genes: none (spontaneous)

10. L-methionine-S-oxide reductase, EC 1.8.4.14
   L-Methionine Sulfoxide + Reduced thioredoxin → H2O + L-Methionine + Oxidized thioredoxin  (cytosol)
   Genes: WP_067582468.1

11. Methionine oxidation 2 (spontaneous)
   Hydrogen peroxide + L-Methionine → H2O + L-methionine-R-sulfoxide  (cytosol)
   Genes: none (spontaneous)

12. L-methionine-R-sulfoxide reductase, EC 1.8.4.14
   L-methionine-R-sulfoxide + Reduced thioredoxin → H2O + L-Methionine + Oxidized thioredoxin  (cytosol)
   Genes: WP_082871317.1

13. Methionine synthase, EC 2.1.1.13
   5-Methyltetrahydrofolate + L-Homocysteine → H+ + L-Methionine + 5,6,7,8-Tetrahydrofolate  (cytosol)
   Genes: WP_067589663.1

14. Homoserine O-succinyltransferase, EC 2.3.1.46
   L-Homoserine + Succinyl-CoA → CoA + O-Succinyl-L-homoserine  (cytosol)

15. O-succinylhomoserine lyase (L-cysteine), EC 2.5.1.48
   L-Cysteine + O-Succinyl-L-homoserine → L-Cystathionine + H+ + Succinate  (cytosol)
   Genes: WP_067576671.1 and WP_067595405.1

16. O succinylhomoserine lyase  elimination   reversible, EC 4.2.99.9
   H2O + O-Succinyl-L-homoserine → 2-Oxobutanoate + H+ + Ammonium + Succinate  (cytosol)
   Genes: WP_067576671.1 and WP_067595405.1

Genes: ahcY, WP_067581708.1, WP_067576667.1, WP_067578038.1, WP_082870747.1, WP_067594529.1, WP_082871168.1, WP_082870869.1, WP_067588205.1, WP_067589663.1, WP_067582468.1, WP_082871317.1, WP_067576671.1, WP_067595405.1

Subsystem: Methionine Metabolism